Zeatin biosynthesis - Papaver somniferum (opium poppy)
KEGG pathway psom00908
Organism: Papaver somniferum (opium poppy) (Eukaryotes > Plants > Eudicots > Poppy family)
Genes are placed on KEGG's reference pathway by orthology. The organism may not use every step.
Class: Metabolism > Metabolism of terpenoids and polyketides

Zeatin is a member of the cytokinin family, a class of phytohormones involved in various processes of growth and development in plants. Most abundant cytokinins are adenine-type, where the N6 position of adenine is substituted with an isoprenoid, such as in zeatin, or an aromatic side chain, such as in kinetin. Zeatin can be synthesized in two different pathways: the tRNA pathway and the AMP pathway. In the tRNA pathway zeatin is a recycled product of isopentenylated tRNAs. In the AMP pathway zeatin is synthesized from an isopentenyl donor, dimethylallyl diphosphate (DMAPP), and AMP, ADP, or ATP by isopentenyltransferases. After synthesis cytokinins can be glucosylated.

## Reactions
Dimethylallyl diphosphate + tRNA => tRNA containing 6-isopentenyladenosine. Dimethylallyl diphosphate + tRNA adenine <=> Diphosphate + tRNA containing 6-isopentenyladenosine (R01122, EC 2.5.1.75). Catalysed by tRNA dimethylallyltransferase: 113297075, 113302259, 113322560, 113337573.
UDP-glucose + cis-Zeatin => O-beta-D-Glucopyranosyl-cis-zeatin + UDP. UDP-glucose + cis-Zeatin <=> UDP + O-beta-D-Glucopyranosyl-cis-zeatin (R07260, EC 2.4.1.215). Catalysed by cis-zeatin O-glucosyltransferase: 113295452, 113309320, 113315010, 113318747, 113322270, 113324464, 113341669, 113360673.
Dimethylallyl diphosphate + AMP => N6-(delta2-Isopentenyl)-adenosine 5'-monophosphate. Dimethylallyl diphosphate + AMP <=> Diphosphate + N6-(delta2-Isopentenyl)-adenosine 5'-monophosphate (R04038, EC 2.5.1.27). Catalysed by adenylate dimethylallyltransferase (cytokinin synthase): 113294472, 113319460, 113328032, 113345142, 113354350, 113355300.
N6-(delta2-Isopentenyl)-adenosine 5'-monophosphate => trans-Zeatin riboside monophosphate. N6-(delta2-Isopentenyl)-adenosine 5'-monophosphate + [Reduced NADPH---hemoprotein reductase] + Oxygen <=> trans-Zeatin riboside monophosphate + [Oxidized NADPH---hemoprotein reductase] + H2O (R08055). Catalysed by cytokinin trans-hydroxylase: 113273900, 113277552.
Dihydrozeatin + UDP-glucose => UDP + Dihydrozeatin-O-glucoside. Dihydrozeatin + UDP-glucose <=> Dihydrozeatin-O-glucoside + UDP (R08076, EC 2.4.1.-). Catalysed by UDP-glucosyltransferase 73C: 113298720, 113347936, 113352239.
N6-(Delta2-Isopentenyl)-adenine => 3-Methyl-2-butenal + Adenine. N6-(Delta2-Isopentenyl)-adenine + H2O + Acceptor <=> Adenine + 3-Methyl-2-butenal + Reduced acceptor (R05708, EC 1.5.99.12). Catalysed by cytokinin dehydrogenase: 113298257, 113303265, 113335746, 113347449, 113347647, 113347832, 113352879, 113357260.
Dimethylallyl diphosphate + ATP => Isopentenyladenosine-5'-triphosphate. Dimethylallyl diphosphate + ATP <=> Isopentenyladenosine-5'-triphosphate + Diphosphate (R08051, EC 2.5.1.112). Catalysed by adenylate dimethylallyltransferase (cytokinin synthase): 113294472, 113319460, 113328032, 113345142, 113354350, 113355300.
Isopentenyladenosine-5'-triphosphate => trans-Zeatin riboside triphosphate. Isopentenyladenosine-5'-triphosphate + [Reduced NADPH---hemoprotein reductase] + Oxygen <=> trans-Zeatin riboside triphosphate + [Oxidized NADPH---hemoprotein reductase] + H2O (R08053). Catalysed by cytokinin trans-hydroxylase: 113273900, 113277552.
Isopentenyladenosine-5'-diphosphate => trans-Zeatin riboside diphosphate. Isopentenyladenosine-5'-diphosphate + [Reduced NADPH---hemoprotein reductase] + Oxygen <=> trans-Zeatin riboside diphosphate + [Oxidized NADPH---hemoprotein reductase] + H2O (R08054). Catalysed by cytokinin trans-hydroxylase: 113273900, 113277552.
Dimethylallyl diphosphate + ADP => Isopentenyladenosine-5'-diphosphate. Dimethylallyl diphosphate + ADP <=> Isopentenyladenosine-5'-diphosphate + Diphosphate (R08052, EC 2.5.1.112). Catalysed by adenylate dimethylallyltransferase (cytokinin synthase): 113294472, 113319460, 113328032, 113345142, 113354350, 113355300.

## Compounds on the reference map, across all species
ATP; ADP; UDP; S-Adenosyl-L-methionine; AMP; UDP-glucose; Acetate; Adenine; 5'-Methylthioadenosine; UDP-D-xylose; Dimethylallyl diphosphate; Zeatin; O-Acetyl-L-serine; Lupinate; Discadenine; Dihydrozeatin; O-beta-D-Xylosylzeatin; O-beta-D-Glucosylzeatin; N6-(Delta2-Isopentenyl)-adenine; tRNA containing 6-isopentenyladenosine; N6-(delta2-Isopentenyl)-adenosine 5'-monophosphate; 3-Methyl-2-butenal; cis-Zeatin; O-beta-D-Glucopyranosyl-cis-zeatin; Isopentenyladenosine-5'-triphosphate; Isopentenyladenosine-5'-diphosphate; Isopentenyl adenosine; trans-Zeatin riboside triphosphate; trans-Zeatin riboside diphosphate; trans-Zeatin riboside monophosphate; trans-Zeatin riboside; cis-Zeatin riboside monophosphate; trans-Zeatin-7-beta-D-glucoside; Dihydrozeatin riboside monophosphate; Dihydrozeatin riboside; Dihydrozeatin-O-glucoside; cis-Zeatin riboside; cis-Prenyl-tRNA; tRNA adenine

## Related pathways
Terpenoid backbone biosynthesis
